EMBL GEMs Campylobacter helveticus ATCC 51209: Pyrimidine metabolism
Organism: Campylobacter helveticus ATCC 51209
3 reactions and 2 genes.
The model file names no subsystems; reactions are grouped by the subsystem or pathway that their identifiers have in BiGG, VMH, KEGG or MetaCyc, so a group may be only a fragment of its pathway.

1. DCTP deaminase (DCTPD2), EC 3.5.4.13
   CTP + H+ + H2O => Ammonium + UTP  (cytosol)
   Genes: dcd [WP_004275856_1]

2. Nucleoside-triphosphatase (UTP) (NTP7), EC 3.6.1.5
   H2O + UTP => H+ + Phosphate + UDP  (cytosol)
   Genes: CHELV3228_RS09910 [WP_082200903_1]

3. Pyruvate kinase(5) (PYK5), EC 2.7.1.40
   H+ + IDP + Phosphoenolpyruvate => ITP + Pyruvate  (cytosol)